Organism: Pseudomonas aeruginosa
Category: Metabolite Pathway / Metabolic
Propagated by homology from SMP0000991

Description:
The biosynthesis of isoprenoids starts with a D-glyceraldehyde 3-phosphate interacting with a hydrogen ion through a 1-deoxyxylulose-5-phosphate synthase resulting in a carbon dioxide and 1-Deoxy-D-xylulose. The latter compound then interacts with a hydrogen ion through a NADPH driven 1-deoxy-D-xylulose 5-phosphate reductoisomerase resulting in a NADP and a 2-C-methyl-D-erythritol 4-phosphate. The latter compound then interacts with a cytidine triphosphate and a hydrogen ion through a 4-diphosphocytidyl-2C-methyl-D-erythritol synthase resulting in a pyrophosphate and a 4-(cytidine 5'-diphospho)-2-C-methyl-D-erythritol. The latter compound is then phosphorylated through an ATP driven 4-diphosphocytidyl-2-C-methylerythritol kinase resulting in a release of an ADP, a hydrogen ion and a 2-phospho-4-(cytidine 5'-diphospho)-2-C-methyl-D-erythritol. The latter compound then interacts with a 2C-methyl-D-erythritol 2,4-cyclodiphosphate synthase resulting in the release of a 2-C-methyl-D-erythritol-2,4-cyclodiphosphate resulting in the release of a cytidine monophosphate and 2-C-methyl-D-erythritol-2,4-cyclodiphosphate. The latter compound then interacts with a reduced flavodoxin through a 1-hydroxy-2-methyl-2-(E)-butenyl 4-diphosphate synthase resulting in the release of a water molecule, a hydrogen ion, an oxidized flavodoxin and a 1-hydroxy-2-methyl-2-(E)-butenyl 4-diphosphate. The compound 1-hydroxy-2-methyl-2-(E)-butenyl 4-diphosphate can interact with an NADPH,a hydrogen ion through a 1-hydroxy-2-methyl-2-(E)-butenyl 4-diphosphate reductase resulting in a NADP, a water molecule and either a Dimethylallylpyrophosphate or a Isopentenyl pyrophosphate. These two last compounds can be are isomers that can be produced through a isopentenyl diphosphate isomerase. Dimethylallylpyrophosphate interacts with the isopentenyl pyrophosphate through a geranyl diphosphate synthase / farnesyl diphosphate synthase resulting in a pyrophosphate and a geranyl--PP. The latter compound interacts with a Isopentenyl pyrophosphate through a geranyl diphosphate synthase / farnesyl diphosphate synthase resulting in the release of a pyrophosphate and a farnesyl pyrophosphate. The latter compound interacts with isopentenyl pyrophosphate either through a undecaprenyl diphosphate synthase resulting in a release of a pyrophosphate and a di-trans,octa-cis-undecaprenyl diphosphate or through a octaprenyl diphosphate synthase resulting in a pyrophosphate and an octaprenyl diphosphate

Proteins:
1-deoxy-D-xylulose-5-phosphate synthase (dxs, B7V7R4); 4-hydroxy-3-methylbut-2-enyl diphosphate reductase (ispH, B7V0A0); 2-C-methyl-D-erythritol 2,4-cyclodiphosphate synthase (ispF, Q02R99); 4-hydroxy-3-methylbut-2-en-1-yl diphosphate synthase (flavodoxin) (ispG, B7UWI8); 2-C-methyl-D-erythritol 4-phosphate cytidylyltransferase (ispD, A6V1F5); 4-diphosphocytidyl-2-C-methyl-D-erythritol kinase (ispE, Q02G05); 1-deoxy-D-xylulose 5-phosphate reductoisomerase (dxr, B7V7G3)

Metabolites:
1-Deoxy-D-xylulose 5-phosphate; 1-hydroxy-2-methyl-2-(E)-butenyl 4-diphosphate; 2-C-Methyl-D-erythritol-2,4-cyclodiphosphate; 2-C-methyl-D-erythritol 4-phosphate; 2-phospho-4-(cytidine 5'-diphospho)-2-C-methyl-D-erythritol; 4-(cytidine 5'-diphospho)-2-C-methyl-D-erythritol; Adenosine diphosphate; Adenosine triphosphate; Carbon dioxide; Cytidine monophosphate; Cytidine triphosphate; D-Glyceraldehyde 3-phosphate; Dimethylallylpyrophosphate; Hydrogen Ion; Isopentenyl pyrophosphate; NADP; NADPH; Pyrophosphate; Water; a reduced flavodoxin; an oxidized flavodoxin

Reactions and transport:
1. D-Glyceraldehyde 3-phosphate + Hydrogen Ion => Carbon dioxide + 1-Deoxy-D-xylulose 5-phosphate; enzyme: 1-deoxyxylulose-5-phosphate synthase (dxs)
2. Hydrogen Ion + NADPH + 1-Deoxy-D-xylulose 5-phosphate => NADP + 2-C-methyl-D-erythritol 4-phosphate; enzyme: 1-deoxy-D-xylulose 5-phosphate reductoisomerase (dxr); EC 1.1.1.267
3. Cytidine triphosphate + Hydrogen Ion + 2-C-methyl-D-erythritol 4-phosphate => 4-(cytidine 5'-diphospho)-2-C-methyl-D-erythritol + Pyrophosphate; enzyme: 4-diphosphocytidyl-2C-methyl-D-erythritol synthase (ispD); EC 2.7.7.60
4. 4-(cytidine 5'-diphospho)-2-C-methyl-D-erythritol + Adenosine triphosphate => Adenosine diphosphate + Hydrogen Ion + 2-phospho-4-(cytidine 5'-diphospho)-2-C-methyl-D-erythritol; enzyme: 4-diphosphocytidyl-2-C-methylerythritol kinase (ispE); EC 2.7.1.148
5. 2-phospho-4-(cytidine 5'-diphospho)-2-C-methyl-D-erythritol => Cytidine monophosphate + 2-C-Methyl-D-erythritol-2,4-cyclodiphosphate; enzyme: 2C-methyl-D-erythritol 2,4-cyclodiphosphate synthase (ispF); EC 4.6.1.12
6. a reduced flavodoxin + 2-C-Methyl-D-erythritol-2,4-cyclodiphosphate => an oxidized flavodoxin + 1-hydroxy-2-methyl-2-(E)-butenyl 4-diphosphate + Water + Hydrogen Ion; enzyme: 4-hydroxy-3-methylbut-2-en-1-yl diphosphate synthase (flavodoxin) (ispG); EC 1.17.7.1
7. 1-hydroxy-2-methyl-2-(E)-butenyl 4-diphosphate + Hydrogen Ion + NADPH => Water + NADP + Dimethylallylpyrophosphate; enzyme: 1-hydroxy-2-methyl-2-(E)-butenyl 4-diphosphate reductase (ispH)
8. 1-hydroxy-2-methyl-2-(E)-butenyl 4-diphosphate + Hydrogen Ion + NADPH => Water + NADPH + Isopentenyl pyrophosphate; enzyme: 1-hydroxy-2-methyl-2-(E)-butenyl 4-diphosphate reductase (ispH); EC 1.17.1.2
9. Isopentenyl pyrophosphate <=> Dimethylallylpyrophosphate; EC 5.3.3.2; in Cytosol

Linked pathways:
Secondary Metabolites: Methylerythritol Phosphate and Polyisoprenoid Biosynthesis (SMP0000974) via Isopentenyl pyrophosphate, Dimethylallylpyrophosphate; Glycolysis and Pyruvate Dehydrogenase (SMP0000807) via D-Glyceraldehyde 3-phosphate

References:
PMID 17038190

Pathway: Secondary Metabolites: Isoprenoid Biosynthesis (Nonmevalonate Pathway) (SMP0121328, PW122636)